EMBL GEMs Thioalkalivibrio versutus D301: Tyrosine, Tryptophan, and Phenylalanine Metabolism
Organism: Thioalkalivibrio versutus D301
20 reactions and 20 genes.
The model file names no subsystems; reactions are grouped by the subsystem or pathway that their identifiers have in BiGG, VMH, KEGG or MetaCyc, so a group may be only a fragment of its pathway.

reaction | equation | compartment | EC | gene rule | PMID
3-deoxy-D-arabino-heptulosonate 7-phosphate synthetase | D-Erythrose 4-phosphate + H2O + Phosphoenolpyruvate -> 2-Dehydro-3-deoxy-D-arabino-heptonate 7-phosphate + Phosphate | cytosol | 2.5.1.54 | WP_047250678.1 | -
3-dehydroquinate synthase | 2-Dehydro-3-deoxy-D-arabino-heptonate 7-phosphate -> 3-Dehydroquinate + Phosphate | cytosol | 4.2.3.4 | WP_047250663.1 | -
3-dehydroquinate dehydratase, irreversible | 3-Dehydroquinate -> 3-Dehydroshikimate + H2O | cytosol | 4.2.1.10 | WP_018176254.1 | -
Shikimate dehydrogenase | 3-Dehydroshikimate + H+ + NADPH <-> NADP+ + Shikimate | cytosol | 1.1.1.282 | WP_047250595.1 | -
Shikimate kinase | ATP + Shikimate -> ADP + H+ + Shikimate 5-phosphate | cytosol | 2.7.1.71 | WP_047250666.1 | -
3-phosphoshikimate 1-carboxyvinyltransferase | Phosphoenolpyruvate + Shikimate 5-phosphate <-> 5-O-(1-Carboxyvinyl)-3-phosphoshikimate + Phosphate | cytosol | 2.5.1.19 | WP_047251139.1 | -
Chorismate synthase | 5-O-(1-Carboxyvinyl)-3-phosphoshikimate -> Chorismate + Phosphate | cytosol | 4.2.3.5 | WP_047250821.1 | -
Anthranilate synthase | Chorismate + L-Glutamine -> Anthranilate + L-Glutamate + H+ + Pyruvate | cytosol | 4.1.3.27 | WP_047250610.1 or (WP_018168957.1 and WP_018168959.1) | -
Anthranilate phosphoribosyltransferase | Anthranilate + 5-Phospho-alpha-D-ribose 1-diphosphate -> Diphosphate + N-(5-Phospho-D-ribosyl)anthranilate | cytosol | 2.4.2.18 | WP_018145157.1 | -
Phosphoribosylanthranilate isomerase (irreversible) | N-(5-Phospho-D-ribosyl)anthranilate -> 1-(2-Carboxyphenylamino)-1-deoxy-D-ribulose 5-phosphate | cytosol | 5.3.1.24 | WP_018937749.1 | -
Indole-3-glycerol-phosphate synthase | 1-(2-Carboxyphenylamino)-1-deoxy-D-ribulose 5-phosphate + H+ -> C'-(3-Indolyl)-glycerol 3-phosphate + CO2 + H2O | cytosol | 4.1.1.48 | WP_018937369.1 | -
Tryptophan synthase (indoleglycerol phosphate) | C'-(3-Indolyl)-glycerol 3-phosphate + L-Serine -> Glyceraldehyde 3-phosphate + H2O + L-Tryptophan | cytosol | 4.2.1.20 | WP_018650236.1 and WP_047251024.1 | -
Tryptophan synthase (indoleglycerol phosphate) | C'-(3-Indolyl)-glycerol 3-phosphate -> Glyceraldehyde 3-phosphate + Indole | cytosol | 4.2.1.20 | WP_018650236.1 | -
Tryptophan synthase (indole) | Indole + L-Serine -> H2O + L-Tryptophan | cytosol | 4.2.1.20 | WP_019568633.1 or WP_047251024.1 | -
Phenylalanine transaminase | 2-Oxoglutarate + L-Phenylalanine <-> L-Glutamate + Phenylpyruvate | cytosol | 2.6.1.9 | WP_018145220.1 or WP_018145709.1 or WP_047251150.1 | -
Tyrosine transaminase | 2-Oxoglutarate + L-Tyrosine <-> 3-(4-Hydroxyphenyl)pyruvate + L-Glutamate | cytosol | 2.6.1.1, 2.6.1.5, 2.6.1.57 | WP_018145709.1 or WP_047251150.1 | -
Indolepyruvate ferredoxin oxidoreductase (phenylpyvurate) | CoA + Phenylpyruvate + Ferredoxin (oxidized form 4:2) <-> CO2 + H+ + Phenylacetyl-CoA + Ferredoxin (reduced form 4:2) | cytosol | - | - | -
Chorismate mutase | Chorismate -> Prephenate | cytosol | 5.4.99.5 | WP_018176813.1 | -
Prephenate dehydrogenase | NAD+ + Prephenate -> 3-(4-Hydroxyphenyl)pyruvate + CO2 + NADH | cytosol | 1.3.1.12 | WP_047251139.1 | -
Prephenate dehydratase | H+ + Prephenate -> CO2 + H2O + Phenylpyruvate | cytosol | 4.2.1.91 | WP_018176813.1 | -

Genes: WP_018145157.1, WP_047250610.1, WP_018168957.1, WP_018168959.1, WP_018176813.1, WP_047250821.1, WP_047250678.1, WP_047250663.1, WP_018176254.1, WP_018937369.1, WP_018145220.1, WP_018145709.1, WP_047251150.1, WP_047251139.1, WP_018937749.1, WP_047250595.1, WP_047250666.1, WP_018650236.1, WP_047251024.1, WP_019568633.1